Organism: Paracoccus isoporae. Proteins placed by automatic annotation (unreviewed entries).

Sub-pathway: XMP from xanthine
Step 1 of 1: xanthine phosphoribosyltransferase (EC 2.4.2.22); hypoxanthine phosphoribosyltransferase (EC 2.4.2.8). Genes: gpt (SAMN05421538_102471, A0A1G6XRL3)
  XMP + diphosphate = xanthine + 5-phospho-alpha-D-ribose 1-diphosphate [RHEA:10800]
  IMP + diphosphate = hypoxanthine + 5-phospho-alpha-D-ribose 1-diphosphate [RHEA:17973]
  GMP + diphosphate = guanine + 5-phospho-alpha-D-ribose 1-diphosphate [RHEA:25424]

Pathway: XMP biosynthesis via salvage pathway (purine metabolism) in Paracoccus isoporae.
